Phosphatidylserine biosynthesis in Neodiprion lecontei

Class: Phospholipid metabolism. Proteins placed by automatic annotation (unreviewed entries).

Member: L-serine-phosphatidylethanolamine phosphatidyltransferase (EC 2.7.8.29). Genes: LOC107223606 (A0A6J0BVA2)
  a 1,2-diacyl-sn-glycero-3-phosphoethanolamine + L-serine = a 1,2-diacyl-sn-glycero-3-phospho-L-serine + ethanolamine [RHEA:27606]
